Pathway: Toluene degradation - Streptomyces cyaneofuscatus
KEGG pathway scye00623
Organism: Streptomyces cyaneofuscatus (Prokaryotes > Bacteria > Actinomycetota > Streptomyces)
Genes are placed on KEGG's reference pathway by orthology. The organism may not use every step.
Class: Metabolism > Xenobiotics biodegradation and metabolism

Reactions
Benzyl alcohol => Benzaldehyde. Benzyl alcohol + NAD+ <=> Benzaldehyde + NADH + H+ (R01763, EC 1.1.1.90). Catalysed by aryl-alcohol dehydrogenase: R2B67_00660.
3-Chloro-2-methyldienelactone => 3-Chloro-2-methylmaleylacetate. 3-Chloro-2-methyldienelactone + H2O <=> 3-Chloro-2-methylmaleylacetate (R09220, EC 3.1.1.45). Catalysed by carboxymethylenebutenolidase: R2B67_11380.
2-Chloro-5-methyl-cis-dienelactone => 2-Chloro-5-methylmaleylacetate. 2-Chloro-5-methyl-cis-dienelactone + H2O <=> 2-Chloro-5-methylmaleylacetate (R09222, EC 3.1.1.45). Catalysed by carboxymethylenebutenolidase: R2B67_11380.
